Organism: Marinobacter lipolyticus SM19. Proteins placed by automatic annotation (unreviewed entries).

Sub-pathway: L-serine from 3-phospho-D-glycerate
Step 1 of 3: phosphoglycerate dehydrogenase (EC 1.1.1.95); 2-oxoglutarate reductase (EC 1.1.1.399). Genes: MARLIPOL_02055 (R8B5R2)
  (2R)-3-phosphoglycerate + NAD(+) = 3-phosphooxypyruvate + NADH + H(+) [RHEA:12641]
  (R)-2-hydroxyglutarate + NAD(+) = 2-oxoglutarate + NADH + H(+) [RHEA:49612]
Step 2 of 3: phosphoserine transaminase (EC 2.6.1.52). Genes: serC (MARLIPOL_16179, R8AX59)
  O-phospho-L-serine + 2-oxoglutarate = 3-phosphooxypyruvate + L-glutamate [RHEA:14329]
  4-(phosphooxy)-L-threonine + 2-oxoglutarate = (R)-3-hydroxy-2-oxo-4-phosphooxybutanoate + L-glutamate [RHEA:16573]
Step 3 of 3: phosphoserine phosphatase (EC 3.1.3.3). Genes: MARLIPOL_01900 (R8B5C1)
  O-phospho-D-serine + H2O = D-serine + phosphate [RHEA:24873]
  O-phospho-L-serine + H2O = L-serine + phosphate [RHEA:21208]

Pathway: L-serine biosynthesis (amino-acid biosynthesis) in Marinobacter lipolyticus SM19.
